One subsystem of Chlorella Ohadii GEM (fayazsoleymani/c_ohadii_GEM), a genome-scale metabolic model of Chlorella ohadii: 13 reactions and 15 genes.

- FORMYL-THF-GLU-N + H2O -> H+ + THF-GLU-N + formate in the mitochondrion. 10-formyltetrahydrofolate hydrolase;formyltetrahydrofolate deformylase (EC 3.5.1.10), encoded by KAI7842471.1. KEGG R00944.
- THF-GLU-N + L-serine -> glycine + H2O + METHYLENE-THF-GLU-N in the mitochondrion. serine hydroxymethyltransferase;5,10-methylenetetrahydrofolate:glycine hydroxymethyltransferase (EC 2.1.2.1), encoded by (KAI7836287.1 and KAI7846072.1) or KAI7844416.1. KEGG R00945. Closed in the default model.
- glycine + H2O + METHYLENE-THF-GLU-N -> THF-GLU-N + L-serine in the mitochondrion. serine hydroxymethyltransferase;5,10-methylenetetrahydrofolate:glycine hydroxymethyltransferase, encoded by (KAI7836287.1 and KAI7846072.1) or KAI7844416.1.
- METHYLENE-THF-GLU-N + ammonium + CO2 + NADH -> THF-GLU-N + glycine + NAD+ in the mitochondrion. glycine decarboxylase;glycine cleavage complex;gcv system (EC 1.4.1.27), encoded by (KAI7835395.1 and KAI7843212.1 and KAI7843213.1) or KAI7846106.1. KEGG R01221.
- FORMYL-THF-GLU-N + H+ -> H2O + 5-10-METHENYL-THF-GLU-N in the mitochondrion. methenyltetrahydrofolate cyclohydrolase;methenyl tetrahydrofolate cyclohydrolase;5,10-methenyl-tetrahydropteroyl-[gamma-Glu] 5-hydrolase (decyclizing);5,10-methenyltetrahydrofolate 5-hydrolase (decyclizing)_mitochondrion, encoded by KAI7845206.1.
- NADPH + 5-10-METHENYL-THF-GLU-N -> NADP+ + METHYLENE-THF-GLU-N in the mitochondrion. NADP-dependent methylenetetrahydrofolate dehydrogenase;NADP+-dependent methylenetetrahydrofolate dehydrogenase;NADP-dependent methylene tetrahydrofolate dehydrogenase;5,10-methylenetetrahydrofolate:NADP+ oxidoreductase_mitochondrion, encoded by KAI7845206.1.
- ATP + N5-Formyl-THF-Glu-N -> ADP + phosphate + 5-10-METHENYL-THF-GLU-N in the mitochondrion. 5-formyltetrahydrofolate cycloligase;5-formyltetrahydrofolate cyclo-ligase;5,10-methenyltetrahydrofolate synthetase (EC 6.3.3.2), encoded by KAI7841249.1. KEGG R02301. Closed in the default model.
- METHYLENE-THF-GLU-N + NADH + H+ -> 5-METHYL-THF-GLU-N + NAD+ in the cytoplasm. 5,10-methylenetetrahydrofolate reductase;methylene tetrahydrofolate reductase (EC 1.5.1.20), encoded by KAI7836906.1. KEGG R07168.
- 5-METHYL-THF-GLU-N + L-homocysteine -> THF-GLU-N + L-methionine in the cytoplasm. methionine synthase;cob(I)alamin-dependent methionine synthase (EC 2.1.1.13), encoded by KAI7838967.1 or KAI7837900.1. KEGG R00946.
- formate + ATP + THF-GLU-N -> phosphate + ADP + FORMYL-THF-GLU-N in the cytoplasm. formate--tetrahydrofolate ligase;formyltetrahydrofolate synthetase;formate:tetrahydrofolate ligase;formate:tetrahydropteroylpolyglutamate ligase;formate-tetrahydrofolate ligase (EC 6.3.4.3), encoded by KAI7838192.1. KEGG R00943.
- H+ + FORMYL-THF-GLU-N -> 5-10-METHENYL-THF-GLU-N + H2O in the cytoplasm. methenyltetrahydrofolate cyclohydrolase;methenyl tetrahydrofolate cyclohydrolase;5,10-methenyl-tetrahydropteroyl-[gamma-Glu] 5-hydrolase (decyclizing);5,10-methenyltetrahydrofolate 5-hydrolase (decyclizing), encoded by KAI7838192.1 and KAI7845704.1.
- 5-10-METHENYL-THF-GLU-N + NADPH -> METHYLENE-THF-GLU-N + NADP+ in the cytoplasm. NADP-dependent methylenetetrahydrofolate dehydrogenase;NADP+-dependent methylenetetrahydrofolate dehydrogenase;NADP-dependent methylene tetrahydrofolate dehydrogenase;5,10-methylenetetrahydrofolate:NADP+ oxidoreductase, encoded by KAI7838192.1 and KAI7845704.1.
- glycine + METHYLENE-THF-GLU-N + H2O -> L-serine + THF-GLU-N in the cytoplasm. serine hydroxymethyltransferase;5,10-methylenetetrahydrofolate:glycine hydroxymethyltransferase_cytoplasm, encoded by KAI7844416.1 or KAI7836287.1.

Genes: KAI7836906.1, KAI7838192.1, KAI7838967.1, KAI7837900.1, KAI7842471.1, KAI7835395.1, KAI7843212.1, KAI7843213.1, KAI7846106.1, KAI7845704.1, KAI7836287.1, KAI7846072.1, KAI7844416.1, KAI7845206.1, KAI7841249.1

Subsystem: folate transformations I